Organism: Marmota marmota marmota. Proteins placed by automatic annotation (unreviewed entries).

Sub-pathway: L-ascorbate from UDP-alpha-D-glucuronate
Step 4 of 4: L-gulonolactone oxidase (EC 1.1.3.8). Genes: LOC107153895 (A0A8C5ZGA7)
  L-gulono-1,4-lactone + O2 = L-ascorbate + H2O2 + H(+) [RHEA:32363]

Pathway: L-ascorbate biosynthesis via UDP-alpha-D-glucuronate pathway (cofactor biosynthesis) in Marmota marmota marmota.
